Organism: Oryza alta
Source: MapMan bin assignment (PLAZA 5.0)

Genes assigned to this bin (4):
GWHGAZTO013283, GWHGAZTO065298, GWHGAZTO062320, GWHGAZTO010083

MapMan bin: Vesicle trafficking > post-Golgi trafficking > clathrin coated vesicle (CCV) machinery > clathrin triskelion structure > heavy chain
Identifier: 22.3.1.1.1
Parent bin: Vesicle trafficking > post-Golgi trafficking > clathrin coated vesicle (CCV) machinery > clathrin triskelion structure
